DTDP-L-rhamnose biosynthesis in Nocardioides exalbidus

Class: Carbohydrate biosynthesis. Proteins placed by automatic annotation (unreviewed entries).

Other members. Genes: SAMN04489844_0860 (A0A1H4LF30)
